Pathway: Caprolactam degradation - Geobacillus kaustophilus
KEGG pathway gka00930
Organism: Geobacillus kaustophilus (Prokaryotes > Bacteria > Bacilli > Geobacillus)
Projected from a reference pathway through KEGG orthologs, so not all of it need apply to this organism.
Class: Metabolism > Xenobiotics biodegradation and metabolism

Reactions:
* Adipyl-CoA => 5-Carboxy-2-pentenoyl-CoA. Adipyl-CoA + FAD <=> 5-Carboxy-2-pentenoyl-CoA + FADH2 (R06943, EC 1.3.99.-). Catalysed by acyl-CoA dehydrogenase: GK0197.
* 5-Carboxy-2-pentenoyl-CoA => (3S)-3-Hydroxyadipyl-CoA. 5-Carboxy-2-pentenoyl-CoA + H2O <=> (3S)-3-Hydroxyadipyl-CoA (R06942, EC 4.2.1.17). Catalysed by enoyl-CoA hydratase: GK2039.
